One subsystem of EMBL GEMs Mycoplasma cloacale ATCC 35276, a genome-scale metabolic model of Mycoplasma cloacale ATCC 35276: 13 reactions and 10 genes.
The model file names no subsystems; reactions are grouped by the subsystem or pathway that their identifiers have in BiGG, VMH, KEGG or MetaCyc, so a group may be only a fragment of its pathway.

1. Enolase, EC 4.2.1.11
   D-Glycerate 2-phosphate ⇌ H2O + Phosphoenolpyruvate  (cytosol)
   Genes: WP_029330105.1

2. Pyruvate kinase, EC 2.7.1.40
   ADP + H+ + Phosphoenolpyruvate → ATP + Pyruvate  (cytosol)
   Genes: WP_029330645.1

3. L-lactate dehydrogenase, EC 1.1.1.27
   L-Lactate + NAD+ ⇌ H+ + NADH + Pyruvate  (cytosol)
   Genes: WP_029330127.1

4. Glucose-1-phosphatase, EC 3.1.3.10
   D-Glucose 1-phosphate + H2O → D-Glucose + Phosphate  (cytosol)

5. Hexokinase (D-glucose:ATP), EC 2.7.1.2
   ATP + D-Glucose → ADP + D-Glucose 6-phosphate + H+  (cytosol)

6. Glucose-6-phosphate phosphatase, EC 3.1.3.9
   D-Glucose 6-phosphate + H2O → D-Glucose + Phosphate  (cytosol)
   Genes: WP_029330185.1

7. Glucose-6-phosphate isomerase, EC 5.3.1.9
   D-Glucose 6-phosphate ⇌ D-Fructose 6-phosphate  (cytosol)
   Genes: WP_051622556.1

8. Phosphofructokinase, EC 2.7.1.11
   ATP + D-Fructose 6-phosphate → ADP + D-Fructose 1,6-bisphosphate + H+  (cytosol)
   Genes: WP_029330646.1

9. Fructose-bisphosphatase, EC 3.1.3.11
   D-Fructose 1,6-bisphosphate + H2O → D-Fructose 6-phosphate + Phosphate  (cytosol)

10. Phosphoglycerate mutase, EC 5.4.2.12
   D-Glycerate 2-phosphate ⇌ 3-Phospho-D-glycerate  (cytosol)
   Genes: WP_029330682.1

11. Phosphoglycerate kinase, EC 2.7.2.3
   3-Phospho-D-glycerate + ATP ⇌ 3-Phospho-D-glyceroyl phosphate + ADP  (cytosol)
   Genes: WP_029330113.1

12. Glyceraldehyde-3-phosphate dehydrogenase, EC 1.2.1.59
   Glyceraldehyde 3-phosphate + NAD+ + Phosphate ⇌ 3-Phospho-D-glyceroyl phosphate + H+ + NADH  (cytosol)
   Genes: WP_029330021.1

13. Triose-phosphate isomerase, EC 5.3.1.1
   Dihydroxyacetone phosphate ⇌ Glyceraldehyde 3-phosphate  (cytosol)
   Genes: WP_029329991.1 or WP_029330113.1

Subsystem: Glycolysis / Gluconeogenesis